A KEGG organism pathway
Organism: Mycobacterium branderi (Prokaryotes > Bacteria > Actinomycetota > Mycobacterium)
Derived from the reference map by orthology, which does not show that the pathway is active here.

Genes
- ku (MBRA_25190): non-homologous end joining protein Ku [K10979]
- MBRA_41070: ATP-dependent DNA ligase [K01971; EC 6.5.1.1]
- ligD (MBRA_25230): multifunctional non-homologous end joining protein LigD [K01971; EC 6.5.1.1]

Name of this pathway: Non-homologous end-joining - Mycobacterium branderi
KEGG pathway mbrd03450
Class: Genetic Information Processing > Replication and repair
